# RNA processing > pre-mRNA splicing > spliceosome-associated non-snRNP MOS4-associated complex (MAC) > core components > component MAC3

Organism: Triticum aestivum
Source: MapMan bin assignment (PLAZA 5.0)

Genes assigned to this bin (6):
LOC123044996, LOC123093729, LOC123098972, LOC123105909, LOC123120295, LOC123180985

Identifier: 16.2.5.1.4
Parent bin: RNA processing > pre-mRNA splicing > spliceosome-associated non-snRNP MOS4-associated complex (MAC) > core components
